Phosphate and sulfur in Planktotalea frisia SH6 1
Subsystem of EMBL GEMs Planktotalea frisia SH6 1, a genome-scale metabolic model of Planktotalea frisia SH6 1. It holds 3 reactions and 1 gene.
The model file names no subsystems; reactions are grouped by the subsystem or pathway that their identifiers have in BiGG, VMH, KEGG or MetaCyc, so a group may be only a fragment of its pathway.

1. FmnRD dependent monooxygenase  methanesulfonate
   Methanesulfonate + O2 + Flavin mononucleotide reduced => Formaldehyde + FMN + H+ + H2O + Sulfite  (cytosol)
   Genes: PFRI_RS00865 [WP_072628883_1]

2. FMN dependent monooxygenase  hexanesulfonate
   O2 + Flavin mononucleotide reduced + Hexanesulfonate => FMN + H+ + H2O + Sulfite + Hexanal  (cytosol)
   Genes: PFRI_RS00865 [WP_072628883_1]

3. FMN dependent monooxygenase  taurine
   O2 + Taurine + Flavin mononucleotide reduced => FMN + H+ + H2O + Sulfite + Aminoacetaldehyde  (cytosol)
   Genes: PFRI_RS00865 [WP_072628883_1]